Pathway: Long-term depression - Pongo abelii (Sumatran orangutan)
KEGG pathway pon04730
Organism: Pongo abelii (Sumatran orangutan) (Eukaryotes > Animals > Mammals > Primates)
Genes are placed on KEGG's reference pathway by orthology. The organism may not use every step.
Class: Organismal Systems > Nervous system

## Interactions and regulation (reference wiring, genes placed by orthology)
- Key: -> activation, -| inhibition, => induced expression, =| repressed expression, --- binding, -+- dissociation, ..> indirect effect, -/- lost interaction, ... state change.
- NOS1 is linked to GUCY1A1 group (GUCY1A1, GUCY1A2, GUCY1B1, 100445008 [GUCY1B]) and HRAS/KRAS/NRAS via Nitric oxide
- HRAS/KRAS/NRAS -> BRAF/RAF1/ARAF
- BRAF/RAF1/ARAF -> MAP2K1/MAP2K2
- MAP2K1/MAP2K2 -> MAPK1/MAPK3
- MAPK1/MAPK3 -> PLA2G4A group (PLA2G4A, PLA2G4C, PLA2G4B, PLA2G4F, PLA2G4E, PLA2G4D)
- PLA2G4A group is linked to PRKCA/PRKCB/PRKCG via Arachidonate
- PRKCA/PRKCB/PRKCG is linked to CACNA1A via Calcium cation
- CACNA1A is linked to Calcium cation via PRKCA/PRKCB/PRKCG
- GUCY1A1 group is linked to PRKG1/PRKG2 via 3',5'-Cyclic GMP
- PRKG1/PRKG2 -> PPP1R17
- PPP1R17 -| PPP2R1A group (PPP2R1A, PPP2R1B, PPP2CB, PPP2CA)
- PPP2R1A group -| MAP2K1/MAP2K2; MAPK1/MAPK3; PRKCA/PRKCB/PRKCG
- GRID2 is linked to L-Glutamate (relation type not given)
- GRM1 is linked to L-Glutamate (relation type not given)
- GRM1 -> GNA12 group (GNA12, GNAO1, GNAZ, GNAI1, GNAI3, GNAI2, GNAS, GNA13, 129047212 [GNAS]); GNAQ/GNA11/129052407 [GNAQ]
- GNAQ/GNA11/129052407 [GNAQ] -> PLCB1 group (PLCB1, PLCB2, PLCB3, PLCB4)
- PLCB1 group is linked to PRKCA/PRKCB/PRKCG via Diacylglycerol
- PLCB1 group is linked to ITPR1/ITPR2/ITPR3 via D-myo-Inositol 1,4,5-trisphosphate
- GNA12 group -> PLA2G4A group
- GRIA1/GRIA2/GRIA3 is linked to L-Glutamate (relation type not given)
- GRIA1/GRIA2/GRIA3 -> LYN
- LYN -> PRKCA/PRKCB/PRKCG
- RYR1 is linked to Calcium cation and CACNA1A via PRKCA/PRKCB/PRKCG
- CRH -> CRHR1
- CRHR1 -> GNA12 group
- IGF1 -> IGF1R
- IGF1R -> GNA12 group

## Genes
- PRKCA (100434355): protein kinase C alpha type isoform X2 [K02677; EC 2.7.11.13]
- HRAS (100459427): GTPase HRas isoform X1 [K02833]
- PPP2R1A (100173260): serine/threonine-protein phosphatase 2A 65 kDa regulatory subunit A alpha isoform [K03456]
- PPP2R1B (100437928): serine/threonine-protein phosphatase 2A 65 kDa regulatory subunit A beta isoform isoform X2 [K03456]
- CACNA1A (100458387): voltage-dependent calcium channel P/Q type alpha-1A [K04344]
- GNA12 (100173387): guanine nucleotide-binding protein subunit alpha-12 [K04346]
- BRAF (100442288): serine/threonine-protein kinase B-raf isoform X6 [K04365; EC 2.7.11.1]
- RAF1 (100173732): RAF proto-oncogene serine/threonine-protein kinase [K04366; EC 2.7.11.1]
- MAP2K1 (100446021): dual specificity mitogen-activated protein kinase kinase 1 [K04368; EC 2.7.12.2]
- MAP2K2 (100450988): dual specificity mitogen-activated protein kinase kinase 2 isoform X1 [K04369; EC 2.7.12.2]
- MAPK1 (100169740): mitogen-activated protein kinase 1 [K04371; EC 2.7.11.24]
- MAPK3 (100431824): mitogen-activated protein kinase 3 [K04371; EC 2.7.11.24]
- PPP2CB (100437405): serine/threonine-protein phosphatase 2A catalytic subunit beta isoform isoform X1 [K04382; EC 3.1.3.16]
- PPP2CA (100461606): serine/threonine-protein phosphatase 2A catalytic subunit alpha isoform [K04382; EC 3.1.3.16]
- GNAO1 (100454626): guanine nucleotide-binding protein G(o) subunit alpha isoform X1 [K04534]
- GNAZ (100461603): guanine nucleotide-binding protein G(z) subunit alpha [K04535]
- CRHR1 (100432200): corticotropin-releasing factor receptor 1 isoform X5 [K04578]
- GRM1 (100451342): metabotropic glutamate receptor 1 isoform X2 [K04603]
- GNAI1 (100172679): guanine nucleotide-binding protein G(i) subunit alpha-1 [K04630]
- GNAI3 (100456074): guanine nucleotide-binding protein G(i) subunit alpha-3 [K04630]
- GNAI2 (100458137): guanine nucleotide-binding protein G(i) subunit alpha-2 isoform X1 [K04630]
- GNAS (100442753): guanine nucleotide-binding protein G(s) subunit alpha isoforms XLas isoform X3 [K04632]
- GNAS (103888841): guanine nucleotide-binding protein G(s) subunit alpha isoform X1 [K04632]
- 129047212: guanine nucleotide-binding protein G(s) subunit alpha [K04632]
- GNAQ (100458686): guanine nucleotide-binding protein G(q) subunit alpha isoform X1 [K04634]
- 129052407: guanine nucleotide-binding protein G(q) subunit alpha [K04634]
- GNA11 (100460338): guanine nucleotide-binding protein subunit alpha-11 [K04635]
- GNA13 (100461065): guanine nucleotide-binding protein subunit alpha-13 [K04639]
- ITPR1 (100445922): inositol 1,4,5-trisphosphate receptor type 1 isoform X1 [K04958]
- ITPR2 (100434318): inositol 1,4,5-trisphosphate receptor type 2 isoform X1 [K04959]
- ITPR3 (100434127): inositol 1,4,5-trisphosphate receptor type 3 isoform X1 [K04960]
- RYR1 (100447042): ryanodine receptor 1 isoform X1 [K04961]
- IGF1R (100172156): insulin-like growth factor 1 receptor [K05087; EC 2.7.10.1]
- GRIA1 (100448293): glutamate receptor 1 isoform X1 [K05197]
- GRIA2 (100438964): glutamate receptor 2 isoform X3 [K05198]
- GRIA3 (100446082): glutamate receptor 3 isoform X6 [K05199]
- GRID2 (100441286): glutamate receptor delta-2 subunit [K05207]
- CRH (100444741): corticoliberin [K05256]
- IGF1 (100444645): insulin-like growth factor I isoform X4 [K05459]
- LYN (100447326): tyrosine-protein kinase Lyn isoform X1 [K05854; EC 2.7.10.2]
- PLCB1 (100434502): 1-phosphatidylinositol 4,5-bisphosphate phosphodiesterase beta-1 isoform X1 [K05858; EC 3.1.4.11]
- PLCB2 (100458716): 1-phosphatidylinositol 4,5-bisphosphate phosphodiesterase beta-2 isoform X1 [K05858; EC 3.1.4.11]
- PLCB3 (100460060): 1-phosphatidylinositol 4,5-bisphosphate phosphodiesterase beta-3 [K05858; EC 3.1.4.11]
- PLCB4 (100461961): 1-phosphatidylinositol 4,5-bisphosphate phosphodiesterase beta-4 isoform X5 [K05858; EC 3.1.4.11]
- PRKG1 (100437791): cGMP-dependent protein kinase 1 isoform X1 [K07376; EC 2.7.11.12]
- KRAS (100462513): GTPase KRas isoform X1 [K07827]
- NRAS (100174317): GTPase NRas [K07828]
- PPP1R17 (100440576): protein phosphatase 1 regulatory subunit 17 isoform X1 [K08067]
- ARAF (100431871): serine/threonine-protein kinase A-Raf isoform X2 [K08845; EC 2.7.11.1]
- GUCY1A1 (100172608): guanylate cyclase soluble subunit alpha-1 [K12318; EC 4.6.1.2]
- GUCY1A2 (100445361): guanylate cyclase soluble subunit alpha-2 [K12318; EC 4.6.1.2]
- GUCY1B1 (100434873): guanylate cyclase soluble subunit beta-1 isoform X2 [K12319; EC 4.6.1.2]
- 100445008: guanylate cyclase soluble subunit beta-2 [K12319; EC 4.6.1.2]
- NOS1 (100433069): nitric oxide synthase 1 [K13240; EC 1.14.13.39]
- PLA2G4A (100173125): cytosolic phospholipase A2 [K16342; EC 3.1.1.4]
- PLA2G4C (100434495): cytosolic phospholipase A2 gamma isoform X3 [K16342; EC 3.1.1.4]
- PLA2G4B (100447631): cytosolic phospholipase A2 beta [K16342; EC 3.1.1.4]
- PLA2G4F (100448616): cytosolic phospholipase A2 zeta [K16342; EC 3.1.1.4]
- PLA2G4E (100454614): cytosolic phospholipase A2 epsilon [K16342; EC 3.1.1.4]
- PLA2G4D (100454977): cytosolic phospholipase A2 delta [K16342; EC 3.1.1.4]
- PRKG2 (100438589): cGMP-dependent protein kinase 2 isoform X1 [K19477; EC 2.7.11.12]
- PRKCB (100439900): protein kinase C beta type isoform X2 [K19662; EC 2.7.11.13]
- PRKCG (100451563): protein kinase C gamma type isoform X1 [K19663; EC 2.7.11.13]
